MapMan bin: RNA processing > RNA chaperone activities
Species: Actinidia chinensis
Database: MapMan bin assignment (PLAZA 5.0)
Identifier: 16.7
Parent bin: RNA processing
Child terms with annotated genes: RNA processing > RNA chaperone activities > RNA chaperone (CSP) (9); RNA processing > RNA chaperone activities > RNA chaperone (LA/IRP2) (1)

RNA processing > RNA chaperone activities > RNA chaperone (CSP) (9):
Actinidia03493, Actinidia29446, Actinidia32240, Actinidia17437, Actinidia00609, Actinidia22969, Actinidia23684, Actinidia28707, Actinidia12360

RNA processing > RNA chaperone activities > RNA chaperone (LA/IRP2) (1):
Actinidia31224
